Nucleotide metabolism

Organism: Triticum dicoccoides
Source: Plant Reactome R-TDI-5655149; GO: nucleotide metabolic process (GO:0009117)

Inferred computationally, by protein orthology, from the curated rice pathway; names of forms and residue numbers follow that pathway's proteins.

Part of: Metabolism and regulation
Contains the pathways:
- PRPP biosynthesis I
- Ureide biosynthesis

Participating genes (sub-pathways included) (21): LOC119269687, LOC119277699, LOC119282038, LOC119290746, LOC119312034, LOC119314946, LOC119320222, LOC119330069, LOC119337527, TRIDC1AG027830, TRIDC1BG034230, TRIDC1BG071100, TRIDC2AG052240, TRIDC3AG042180, TRIDC3BG047790, TRIDC3BG082920, TRIDC4AG014250, TRIDC5AG060290, TRIDC6AG042690, TRIDC6BG016830, TRIDC6BG050160